Cytoskeleton organisation > actin and tubulin folding > CCT chaperonin folding complex
Zea mays, MapMan bin assignment (PLAZA 5.0)

Identifier: 20.3.1
Parent bin: Cytoskeleton organisation > actin and tubulin folding
Child terms with annotated genes: Cytoskeleton organisation > actin and tubulin folding > CCT chaperonin folding complex > subunit alpha (CCT1) (2); Cytoskeleton organisation > actin and tubulin folding > CCT chaperonin folding complex > subunit beta (CCT2) (2); Cytoskeleton organisation > actin and tubulin folding > CCT chaperonin folding complex > subunit gamma (CCT3) (2); Cytoskeleton organisation > actin and tubulin folding > CCT chaperonin folding complex > subunit delta (CCT4) (1); Cytoskeleton organisation > actin and tubulin folding > CCT chaperonin folding complex > subunit epsilon (CCT5) (2); Cytoskeleton organisation > actin and tubulin folding > CCT chaperonin folding complex > subunit zeta (CCT6) (1); Cytoskeleton organisation > actin and tubulin folding > CCT chaperonin folding complex > subunit eta (CCT7) (1); Cytoskeleton organisation > actin and tubulin folding > CCT chaperonin folding complex > subunit theta (CCT8) (2)

Cytoskeleton organisation > actin and tubulin folding > CCT chaperonin folding complex > subunit alpha (CCT1) (2):
LOC100272316, LOC100283716

Cytoskeleton organisation > actin and tubulin folding > CCT chaperonin folding complex > subunit beta (CCT2) (2):
LOC103634709 LOC100191320

Cytoskeleton organisation > actin and tubulin folding > CCT chaperonin folding complex > subunit gamma (CCT3) (2):
LOC100285961 LOC103654781

Cytoskeleton organisation > actin and tubulin folding > CCT chaperonin folding complex > subunit delta (CCT4) (1):
LOC100191456

Cytoskeleton organisation > actin and tubulin folding > CCT chaperonin folding complex > subunit epsilon (CCT5) (2):
LOC100272988, LOC100282671

Cytoskeleton organisation > actin and tubulin folding > CCT chaperonin folding complex > subunit zeta (CCT6) (1):
LOC100193477

Cytoskeleton organisation > actin and tubulin folding > CCT chaperonin folding complex > subunit eta (CCT7) (1):
- LOC100272855 (putative TCP-1/cpn60 chaperonin family protein)

Cytoskeleton organisation > actin and tubulin folding > CCT chaperonin folding complex > subunit theta (CCT8) (2):
- LOC100382493 (putative TCP-1/cpn60 chaperonin family protein)
- LOC103654524 (T-complex protein 1 subunit theta-like)
